# AALP_AA8G054600 targets

Organism: Arabis alpina
Source: PlantRegMap
Method: promoter scan with the factor's binding motif, no further support

Genes with the motif in their promoter (628):
AALP_AA1G007300, AALP_AA1G012000, AALP_AA1G013800, AALP_AA1G020600, AALP_AA1G022200, AALP_AA1G025500, AALP_AA1G029900, AALP_AA1G036600, AALP_AA1G041900, AALP_AA1G047100, AALP_AA1G047400, AALP_AA1G047500, AALP_AA1G052800, AALP_AA1G055500, AALP_AA1G057500, AALP_AA1G059900, AALP_AA1G064700, AALP_AA1G065600, AALP_AA1G066300, AALP_AA1G068400, AALP_AA1G068500, AALP_AA1G079200, AALP_AA1G080200, AALP_AA1G093400, AALP_AA1G104800,
AALP_AA1G106400, AALP_AA1G115200, AALP_AA1G117900, AALP_AA1G123700, AALP_AA1G123800, AALP_AA1G129300, AALP_AA1G137700, AALP_AA1G139800, AALP_AA1G159400, AALP_AA1G167500, AALP_AA1G170300, AALP_AA1G179300, AALP_AA1G186600, AALP_AA1G195000, AALP_AA1G195100, AALP_AA1G209800, AALP_AA1G221300, AALP_AA1G223200, AALP_AA1G226400, AALP_AA1G226900, AALP_AA1G228400, AALP_AA1G234900, AALP_AA1G239500, AALP_AA1G244000, AALP_AA1G244500,
AALP_AA1G259300, AALP_AA1G274900, AALP_AA1G283500, AALP_AA1G298600, AALP_AA1G301900, AALP_AA1G303600, AALP_AA1G304400, AALP_AA1G305300, AALP_AA1G307300, AALP_AA1G316400, AALP_AA1G321000, AALP_AA1G323400, AALP_AA1G328300, AALP_AA1G328900, AALP_AA1G335400, AALP_AA1G337400, AALP_AA1G338300, AALP_AA1G343900, AALP_AA1G344500, AALP_AA1G347900, AALP_AA1G349500, AALP_AA1G349900, AALP_AA2G001700, AALP_AA2G004900, AALP_AA2G007900,
AALP_AA2G012500, AALP_AA2G013700, AALP_AA2G028100, AALP_AA2G034500, AALP_AA2G040500, AALP_AA2G043200, AALP_AA2G062300, AALP_AA2G063300, AALP_AA2G065100, AALP_AA2G071900, AALP_AA2G078900, AALP_AA2G085000, AALP_AA2G085600, AALP_AA2G087700, AALP_AA2G090100, AALP_AA2G090900, AALP_AA2G092700, AALP_AA2G096200, AALP_AA2G106700, AALP_AA2G108300, AALP_AA2G112000, AALP_AA2G112600, AALP_AA2G114500, AALP_AA2G122800, AALP_AA2G125300,
AALP_AA2G135000, AALP_AA2G136600, AALP_AA2G139300, AALP_AA2G163200, AALP_AA2G163300, AALP_AA2G168300, AALP_AA2G179900, AALP_AA2G181300, AALP_AA2G182500, AALP_AA2G182600, AALP_AA2G196000, AALP_AA2G198100, AALP_AA2G208200, AALP_AA2G210500, AALP_AA2G217300, AALP_AA2G222600, AALP_AA2G232400, AALP_AA2G239300, AALP_AA2G240600, AALP_AA3G005100, AALP_AA3G008700, AALP_AA3G011100, AALP_AA3G012700, AALP_AA3G013400, AALP_AA3G014800,
AALP_AA3G015400, AALP_AA3G019500, AALP_AA3G020800, AALP_AA3G021700, AALP_AA3G030000, AALP_AA3G030900, AALP_AA3G033300, AALP_AA3G042800, AALP_AA3G044500, AALP_AA3G046600, AALP_AA3G050100, AALP_AA3G056000, AALP_AA3G062400, AALP_AA3G063600, AALP_AA3G063900, AALP_AA3G075100, AALP_AA3G079200, AALP_AA3G081300, AALP_AA3G081900, AALP_AA3G110300, AALP_AA3G111300, AALP_AA3G118300, AALP_AA3G121500, AALP_AA3G122200, AALP_AA3G125400,
AALP_AA3G127000, AALP_AA3G127300, AALP_AA3G127800, AALP_AA3G128300, AALP_AA3G137700, AALP_AA3G143800, AALP_AA3G144700, AALP_AA3G146100, AALP_AA3G146200, AALP_AA3G148800, AALP_AA3G149700, AALP_AA3G150200, AALP_AA3G150300, AALP_AA3G152600, AALP_AA3G156400, AALP_AA3G159600, AALP_AA3G164500, AALP_AA3G186700, AALP_AA3G189200, AALP_AA3G196100, AALP_AA3G206400, AALP_AA3G208400, AALP_AA3G217800, AALP_AA3G228400, AALP_AA3G231900,
AALP_AA3G232000, AALP_AA3G237000, AALP_AA3G238200, AALP_AA3G238800, AALP_AA3G240100, AALP_AA3G241100, AALP_AA3G248200, AALP_AA3G253800, AALP_AA3G264500, AALP_AA3G277600, AALP_AA3G277700, AALP_AA3G280800, AALP_AA3G282100, AALP_AA3G317000, AALP_AA3G322700, AALP_AA3G335200, AALP_AA3G336600, AALP_AA3G338000, AALP_AA3G339100, AALP_AA3G354200, AALP_AA3G362300, AALP_AA3G370000, AALP_AA3G370200, AALP_AA3G375200, AALP_AA4G019900,
AALP_AA4G030000, AALP_AA4G032800, AALP_AA4G052100, AALP_AA4G052200, AALP_AA4G052400, AALP_AA4G053400, AALP_AA4G056900, AALP_AA4G057100, AALP_AA4G080700, AALP_AA4G082200, AALP_AA4G094200, AALP_AA4G119800, AALP_AA4G128200, AALP_AA4G134500, AALP_AA4G141700, AALP_AA4G148000, AALP_AA4G148100, AALP_AA4G153600, AALP_AA4G156800, AALP_AA4G158900, AALP_AA4G159700, AALP_AA4G176300, AALP_AA4G180400, AALP_AA4G182000, AALP_AA4G187700,
AALP_AA4G193600, AALP_AA4G193700, AALP_AA4G204700, AALP_AA4G218900, AALP_AA4G223400, AALP_AA4G227900, AALP_AA4G229700, AALP_AA4G244600, AALP_AA4G245400, AALP_AA4G246200, AALP_AA4G252800, AALP_AA4G256400, AALP_AA4G257200, AALP_AA4G262100, AALP_AA4G263900, AALP_AA4G265000, AALP_AA5G002300, AALP_AA5G003600, AALP_AA5G022400, AALP_AA5G024400, AALP_AA5G036000, AALP_AA5G039000, AALP_AA5G042000, AALP_AA5G047700, AALP_AA5G061300,
AALP_AA5G061900, AALP_AA5G071800, AALP_AA5G074900, AALP_AA5G075400, AALP_AA5G076000, AALP_AA5G079700, AALP_AA5G081400, AALP_AA5G088200, AALP_AA5G089300, AALP_AA5G091000, AALP_AA5G093000, AALP_AA5G095400, AALP_AA5G101800, AALP_AA5G105500, AALP_AA5G109000, AALP_AA5G119500, AALP_AA5G120700, AALP_AA5G124100, AALP_AA5G140500, AALP_AA5G149400, AALP_AA5G156000, AALP_AA5G162700, AALP_AA5G171600, AALP_AA5G180100, AALP_AA5G191100,
AALP_AA5G198300, AALP_AA5G198500, AALP_AA5G215400, AALP_AA5G218600, AALP_AA5G220000, AALP_AA5G220600, AALP_AA5G224200, AALP_AA5G244800, AALP_AA5G245900, AALP_AA5G246800, AALP_AA5G249500, AALP_AA5G253300, AALP_AA5G268000, AALP_AA5G270100, AALP_AA5G270300, AALP_AA5G276100, AALP_AA5G276200, AALP_AA5G286200, AALP_AA5G286300, AALP_AA5G286800, AALP_AA5G291300, AALP_AA6G001500, AALP_AA6G003800, AALP_AA6G011400, AALP_AA6G013900,
AALP_AA6G018200, AALP_AA6G020000, AALP_AA6G022700, AALP_AA6G024100, AALP_AA6G024200, AALP_AA6G036000, AALP_AA6G045600, AALP_AA6G054400, AALP_AA6G061200, AALP_AA6G062600, AALP_AA6G071400, AALP_AA6G075900, AALP_AA6G079500, AALP_AA6G085200, AALP_AA6G088600, AALP_AA6G098800, AALP_AA6G111700, AALP_AA6G112400, AALP_AA6G113000, AALP_AA6G116600, AALP_AA6G120600, AALP_AA6G139900, AALP_AA6G143600, AALP_AA6G143700, AALP_AA6G146500,
AALP_AA6G147400, AALP_AA6G149600, AALP_AA6G162400, AALP_AA6G162500, AALP_AA6G169100, AALP_AA6G169600, AALP_AA6G181300, AALP_AA6G187700, AALP_AA6G193200, AALP_AA6G201100, AALP_AA6G205400, AALP_AA6G205500, AALP_AA6G212400, AALP_AA6G215500, AALP_AA6G219900, AALP_AA6G222200, AALP_AA6G224900, AALP_AA6G228100, AALP_AA6G229400, AALP_AA6G231700, AALP_AA6G234700, AALP_AA6G241700, AALP_AA6G245100, AALP_AA6G252600, AALP_AA6G259900,
AALP_AA6G260700, AALP_AA6G273100, AALP_AA6G276000, AALP_AA6G276100, AALP_AA6G279400, AALP_AA6G282000, AALP_AA6G282700, AALP_AA6G283200, AALP_AA6G294600, AALP_AA6G297500, AALP_AA6G301400, AALP_AA6G310000, AALP_AA6G312500, AALP_AA6G313900, AALP_AA6G317900, AALP_AA6G319100, AALP_AA6G323200, AALP_AA6G323300, AALP_AA6G329700, AALP_AA6G341400, AALP_AA6G356000, AALP_AA6G356400, AALP_AA6G356500, AALP_AA7G001500, AALP_AA7G006600,
AALP_AA7G010800, AALP_AA7G011600, AALP_AA7G013200, AALP_AA7G022200, AALP_AA7G023300, AALP_AA7G023800, AALP_AA7G024100, AALP_AA7G024300, AALP_AA7G026400, AALP_AA7G026500, AALP_AA7G031400, AALP_AA7G060100, AALP_AA7G064700, AALP_AA7G064800, AALP_AA7G066100, AALP_AA7G070600, AALP_AA7G071100, AALP_AA7G072000, AALP_AA7G072100, AALP_AA7G072500, AALP_AA7G075500, AALP_AA7G087600, AALP_AA7G088300, AALP_AA7G089900, AALP_AA7G091000,
AALP_AA7G092000, AALP_AA7G092900, AALP_AA7G099300, AALP_AA7G102600, AALP_AA7G102700, AALP_AA7G107100, AALP_AA7G113700, AALP_AA7G114300, AALP_AA7G119700, AALP_AA7G125300, AALP_AA7G126800, AALP_AA7G142300, AALP_AA7G142400, AALP_AA7G142500, AALP_AA7G143100, AALP_AA7G143200, AALP_AA7G146200, AALP_AA7G150200, AALP_AA7G153000, AALP_AA7G158600, AALP_AA7G164800, AALP_AA7G176300, AALP_AA7G183500, AALP_AA7G194300, AALP_AA7G194600,
AALP_AA7G198700, AALP_AA7G203700, AALP_AA7G207900, AALP_AA7G214700, AALP_AA7G215900, AALP_AA7G216000, AALP_AA7G217400, AALP_AA7G218200, AALP_AA7G219400, AALP_AA7G220100, AALP_AA7G220200, AALP_AA7G222700, AALP_AA7G224500, AALP_AA7G225100, AALP_AA7G225700, AALP_AA7G233500, AALP_AA7G236200, AALP_AA7G238000, AALP_AA7G239100, AALP_AA7G243100, AALP_AA7G251000, AALP_AA7G251800, AALP_AA7G252900, AALP_AA7G256200, AALP_AA7G256600,
AALP_AA7G256800, AALP_AA7G257600, AALP_AA7G261900, AALP_AA7G262500, AALP_AA7G263300, AALP_AA7G268600, AALP_AA7G273300, AALP_AA7G276500, AALP_AA7G278200, AALP_AA7G278300, AALP_AA8G000500, AALP_AA8G010800, AALP_AA8G018700, AALP_AA8G036100, AALP_AA8G039200, AALP_AA8G042500, AALP_AA8G059400, AALP_AA8G059700, AALP_AA8G061600, AALP_AA8G070300, AALP_AA8G072000, AALP_AA8G072300, AALP_AA8G073800, AALP_AA8G074800, AALP_AA8G076000,
AALP_AA8G077700, AALP_AA8G080600, AALP_AA8G080800, AALP_AA8G082300, AALP_AA8G082400, AALP_AA8G083700, AALP_AA8G085500, AALP_AA8G087800, AALP_AA8G088000, AALP_AA8G089500, AALP_AA8G090200, AALP_AA8G096700, AALP_AA8G106000, AALP_AA8G108400, AALP_AA8G119200, AALP_AA8G119300, AALP_AA8G124800, AALP_AA8G129300, AALP_AA8G146000, AALP_AA8G156500, AALP_AA8G165300, AALP_AA8G166200, AALP_AA8G170000, AALP_AA8G171000, AALP_AA8G173900,
AALP_AA8G174900, AALP_AA8G179200, AALP_AA8G179300, AALP_AA8G182900, AALP_AA8G187700, AALP_AA8G190700, AALP_AA8G191000, AALP_AA8G196300, AALP_AA8G206000, AALP_AA8G209000, AALP_AA8G213700, AALP_AA8G221900, AALP_AA8G223000, AALP_AA8G223600, AALP_AA8G254800, AALP_AA8G260900, AALP_AA8G261300, AALP_AA8G261400, AALP_AA8G262600, AALP_AA8G267000, AALP_AA8G276800, AALP_AA8G280200, AALP_AA8G280300, AALP_AA8G284600, AALP_AA8G288900,
AALP_AA8G290800, AALP_AA8G301800, AALP_AA8G308600, AALP_AA8G312400, AALP_AA8G314300, AALP_AA8G314700, AALP_AA8G320300, AALP_AA8G321000, AALP_AA8G323900, AALP_AA8G326800, AALP_AA8G327000, AALP_AA8G329100, AALP_AA8G330800, AALP_AA8G332800, AALP_AA8G336100, AALP_AA8G348300, AALP_AA8G361900, AALP_AA8G362000, AALP_AA8G389300, AALP_AA8G392100, AALP_AA8G393400, AALP_AA8G395800, AALP_AA8G401300, AALP_AA8G403000, AALP_AA8G418000,
AALP_AA8G429000, AALP_AA8G458100, AALP_AA8G478400, AALP_AA8G487200, AALP_AA8G487600, AALP_AA8G488800, AALP_AA8G488900, AALP_AA8G492400, AALP_AA8G492900, AALP_AA8G514100, AALP_AA8G517200, AALP_AAs39140U000400, AALP_AAs39140U000500, AALP_AAs40159U000200, AALP_AAs40209U000100, AALP_AAs40681U000100, AALP_AAs41122U000300, AALP_AAs41206U000100, AALP_AAs41607U000400, AALP_AAs41740U000300, AALP_AAs41751U000100, AALP_AAs42393U000700, AALP_AAs42446U000200, AALP_AAs43016U000500, AALP_AAs43195U000100,
AALP_AAs43988U000100, AALP_AAs44435U000100, AALP_AAs44593U000100, AALP_AAs45078U000700, AALP_AAs46147U000300, AALP_AAs47721U000100, AALP_AAs47726U000400, AALP_AAs48274U000100, AALP_AAs49046U000400, AALP_AAs49363U000200, AALP_AAs49767U000200, AALP_AAs49824U000100, AALP_AAs50543U000100, AALP_AAs50606U000200, AALP_AAs50902U000300, AALP_AAs51134U000100, AALP_AAs52751U000100, AALP_AAs53678U000100, AALP_AAs54475U000100, AALP_AAs54686U000300, AALP_AAs55270U000100, AALP_AAs58154U000200, AALP_AAs58848U000100, AALP_AAs59400U000400, AALP_AAs59400U000500,
AALP_AAs59973U000100, AALP_AAs60104U000300, AALP_AAs60678U000100, AALP_AAs61185U000200, AALP_AAs61355U000100, AALP_AAs61703U000100, AALP_AAs62458U000100, AALP_AAs63571U000500, AALP_AAs64007U000300, AALP_AAs64266U000100, AALP_AAs64312U000100, AALP_AAs65606U000100, AALP_AAs66082U000100, AALP_AAs66082U000200, AALP_AAs66355U000100, AALP_AAs67142U000200, AALP_AAs67539U000500, AALP_AAs67825U000100, AALP_AAs67853U000100, AALP_AAs67976U000100, AALP_AAs68593U000100, AALP_AAs68732U000100, AALP_AAs70920U000100, AALP_AAs71059U000300, AALP_AAs72514U000100,
AALP_AAs72868U000100, AALP_AAs73268U000300, AALP_AAs73675U000100
